Purine nucleoside salvage in Acidaminococcus fermentans DSM 20731

Class: Purine metabolism. Proteins placed by automatic annotation (unreviewed entries).

Member: purine-nucleoside phosphorylase (EC 2.4.2.1). Genes: Acfer_1330 (D2RKT9)
  a purine D-ribonucleoside + phosphate = a purine nucleobase + alpha-D-ribose 1-phosphate [RHEA:19805]
